L-arginine biosynthesis in Desulfurispira natronophila

Class: Amino-acid biosynthesis. Proteins placed by automatic annotation (unreviewed entries).

Sub-pathway: N(2)-acetyl-L-ornithine from L-glutamate
Step 1 of 4: amino-acid N-acetyltransferase (EC 2.3.1.1); glutamate N-acetyltransferase (EC 2.3.1.35). Genes: argJ (HNR37_002000, A0A7W7Y5V5)
  L-glutamate + acetyl-CoA = N-acetyl-L-glutamate + CoA + H(+) [RHEA:24292]
  N(2)-acetyl-L-ornithine + L-glutamate = N-acetyl-L-glutamate + L-ornithine [RHEA:15349]
Step 2 of 4: acetylglutamate kinase (EC 2.7.2.8). Genes: argB (HNR37_001055, A0A7W7Y487)
  N-acetyl-L-glutamate + ATP = N-acetyl-L-glutamyl 5-phosphate + ADP [RHEA:14629]
Step 3 of 4: N-acetyl-gamma-glutamyl-phosphate reductase (EC 1.2.1.38). Genes: argC (HNR37_000764, A0A7W7Y3K9)
  N-acetyl-L-glutamate 5-semialdehyde + phosphate + NADP(+) = N-acetyl-L-glutamyl 5-phosphate + NADPH + H(+) [RHEA:21588]

Sub-pathway: carbamoyl phosphate from bicarbonate
Step 1 of 1: carbamoyl-phosphate synthase (glutamine-hydrolyzing) (EC 6.3.5.5). Genes: carA (HNR37_000709, A0A7W7Y3G5)
  hydrogencarbonate + L-glutamine + 2 ATP + H2O = carbamoyl phosphate + L-glutamate + 2 ADP + phosphate + 2 H(+) [RHEA:18633]
  L-glutamine + H2O = L-glutamate + NH4(+) [RHEA:15889]
Step 1 of 1: carbamoyl-phosphate synthase (glutamine-hydrolyzing) (EC 6.3.5.5); carbamoyl-phosphate synthase (ammonia) (EC 6.3.4.16). Genes: carB (HNR37_000254, A0A7W7Y2M9)
  hydrogencarbonate + L-glutamine + 2 ATP + H2O = carbamoyl phosphate + L-glutamate + 2 ADP + phosphate + 2 H(+) [RHEA:18633]
  hydrogencarbonate + NH4(+) + 2 ATP = carbamoyl phosphate + 2 ADP + phosphate + 2 H(+) [RHEA:18029]

Sub-pathway: L-arginine from L-ornithine and carbamoyl phosphate
Step 2 of 3: argininosuccinate synthase (EC 6.3.4.5). Genes: argG (HNR37_002123, A0A7W7Y6D3)
  L-citrulline + L-aspartate + ATP = 2-(N(omega)-L-arginino)succinate + AMP + diphosphate + H(+) [RHEA:10932]
Step 3 of 3: argininosuccinate lyase (EC 4.3.2.1). Genes: argH (HNR37_001695, A0A7W7Y5A8)
  2-(N(omega)-L-arginino)succinate = fumarate + L-arginine [RHEA:24020]
